MapMan bin: Vesicle trafficking > post-Golgi trafficking > target membrane fusion > membrane fusion complexes > Qb-type SNARE components
Species: Glycine max
Database: MapMan bin assignment (PLAZA 5.0)
Identifier: 22.3.5.1.2
Parent bin: Vesicle trafficking > post-Golgi trafficking > target membrane fusion > membrane fusion complexes
Child terms with annotated genes: Vesicle trafficking > post-Golgi trafficking > target membrane fusion > membrane fusion complexes > Qb-type SNARE components > VTI-group component (7); Vesicle trafficking > post-Golgi trafficking > target membrane fusion > membrane fusion complexes > Qb-type SNARE components > membrin-group component (3); Vesicle trafficking > post-Golgi trafficking > target membrane fusion > membrane fusion complexes > Qb-type SNARE components > GOS-group component (5); Vesicle trafficking > post-Golgi trafficking > target membrane fusion > membrane fusion complexes > Qb-type SNARE components > NPSN-group component (4); Vesicle trafficking > post-Golgi trafficking > target membrane fusion > membrane fusion complexes > Qb-type SNARE components > Sec20-group component (2)

Vesicle trafficking > post-Golgi trafficking > target membrane fusion > membrane fusion complexes > Qb-type SNARE components > VTI-group component (7):
Glyma.04G166200, LOC100801744, LOC100815385, LOC100816145, LOC100527319, LOC100500007, LOC100786259

Vesicle trafficking > post-Golgi trafficking > target membrane fusion > membrane fusion complexes > Qb-type SNARE components > membrin-group component (3):
Glyma.02G282800, LOC100780765, LOC100803902

Vesicle trafficking > post-Golgi trafficking > target membrane fusion > membrane fusion complexes > Qb-type SNARE components > GOS-group component (5):
GOS12, LOC100305690, LOC100797885, LOC100500645, Glyma.07G025100

Vesicle trafficking > post-Golgi trafficking > target membrane fusion > membrane fusion complexes > Qb-type SNARE components > NPSN-group component (4):
LOC100796579 LOC100795077 LOC100786429 LOC100778540

Vesicle trafficking > post-Golgi trafficking > target membrane fusion > membrane fusion complexes > Qb-type SNARE components > Sec20-group component (2):
LOC100795925, LOC100812474
